Butanoate metabolism in Pseudovibrio sp. (strain FO-BEG1)
Subsystem of Path2Models BMID000000140800, a genome-scale metabolic model of Pseudovibrio sp. (strain FO-BEG1). It holds 21 reactions and 48 genes.
The model assigns no subsystems; reactions are grouped by the KEGG pathway of their KEGG reaction, so a group may be only a fragment of its pathway. Arrows are two-way because the pipeline did not curate directions.

1. (S)-3-Hydroxybutanoyl-CoA hydro-lyase, EC 4.2.1.-, 4.2.1.116, 4.2.1.17, 4.2.1.55
   H2O + crotonoyl-CoA(4-) <=> (S)-3-hydroxybutanoyl-CoA(4-)  (intracellular)
   Genes: PSE_0406 or PSE_1729 or PSE_2084 or PSE_3595 or PSE_4973 or PSE_p0059 or PSE_p0319 or PSE_p0127

2. (S)-3-Hydroxybutanoyl-CoA:NAD+ oxidoreductase, EC 1.1.1.157, 1.1.1.211, 1.1.1.35
   H(+) + NADH(2-) + acetoacetyl-CoA(4-) <=> (S)-3-hydroxybutanoyl-CoA(4-) + NAD(+)  (intracellular)
   Genes: PSE_1729 or PSE_5058 or PSE_p0059 or PSE_0271 or PSE_3334 or PSE_p0125

3. (S)-3-Hydroxybutanoyl-CoA 3-epimerase, EC 5.1.2.3
   (R)-3-hydroxybutanoyl-CoA(4-) <=> (S)-3-hydroxybutanoyl-CoA(4-)  (intracellular)
   Genes: PSE_1729 or PSE_p0059

4. (S)-3-Hydroxybutanoyl-CoA:NADP+ oxidoreductase, EC 1.1.1.157, 1.1.1.35
   H(+) + acetoacetyl-CoA(4-) + NADPH <=> (S)-3-hydroxybutanoyl-CoA(4-) + NADP(+)  (intracellular)
   Genes: PSE_0271 or PSE_3334 or PSE_p0125 or PSE_1729 or PSE_5058 or PSE_p0059

5. Succinate-semialdehyde:NADP+ oxidoreductase, EC 1.2.1.16, 1.2.1.79
   2 H(+) + succinate(2-) + NADPH <=> 4-oxobutanoate + H2O + NADP(+)  (intracellular)
   Genes: PSE_1912 or PSE_1953 or PSE_2586

6. (R)-3-Hydroxybutanoyl-CoA:NADP+ oxidoreductase, EC 1.1.1.36
   H(+) + acetoacetyl-CoA(4-) + NADPH <=> (R)-3-hydroxybutanoyl-CoA(4-) + NADP(+)  (intracellular)
   Genes: PSE_0175

7. (3R)-3-Hydroxybutanoyl-CoA hydro-lyase, EC 1.1.1.36, 4.2.1.55
   H2O + crotonoyl-CoA(4-) <=> (R)-3-hydroxybutanoyl-CoA(4-)  (intracellular)
   Genes: PSE_p0127

8. R04254, EC 2.3.1.-
   CoA + poly(3-hydroxybutyrate) <=> (R)-3-hydroxybutanoyl-CoA(4-)  (intracellular)
   Genes: PSE_3537

9. Succinate-semialdehyde:NAD+ oxidoreductase, EC 1.2.1.16, 1.2.1.24
   2 H(+) + NADH(2-) + succinate(2-) <=> 4-oxobutanoate + H2O + NAD(+)  (intracellular)
   Genes: PSE_1912 or PSE_1953 or PSE_2586

10. (R)-3-Hydroxybutanoate:NAD+ oxidoreductase, EC 1.1.1.30
   (R)-3-hydroxybutanoate + NAD(+) <=> H(+) + NADH(2-) + acetoacetate  (intracellular)
   Genes: PSE_0086

11. (S)-3-hydroxy-3-methylglutaryl-CoA acetoacetate-lyase (acetyl-CoA-forming), EC 4.1.3.4
   acetoacetate + acetyl-CoA(4-) <=> (3S)-3-hydroxy-3-methylglutaryl-CoA(5-)  (intracellular)
   Genes: PSE_4996

12. succinyl-CoA:acetoacetate CoA-transferase, EC 2.8.3.5
   acetoacetate + succinyl-CoA(5-) <=> acetoacetyl-CoA(4-) + succinate(2-)  (intracellular)
   Genes: PSE_1247 or PSE_1248

13. Acetyl-CoA:acetyl-CoA C-acetyltransferase, EC 2.3.1.16, 2.3.1.9
   CoA + acetoacetyl-CoA(4-) <=> 2 acetyl-CoA(4-)  (intracellular)
   Genes: PSE_0174 or PSE_1228 or PSE_1730 or PSE_p0060

14. Acetyl-CoA:formate C-acetyltransferase, EC 1.97.1.4, 2.3.1.54
   CoA + pyruvate <=> acetyl-CoA(4-) + formate  (intracellular)
   Genes: PSE_3254 or PSE_0030 or PSE_0619 or PSE_3292 or PSE_3294 or PSE_3295 or PSE_3296 or PSE_p0087

15. (E)-Glutaconate CoA-transferase, EC 2.8.3.12
   H(+) + 2-hydroxyglutarate(2-) + acetyl-CoA(4-) <=> acetate + 2-Hydroxyglutaryl-CoA  (intracellular)
   Genes: PSE_2281 or PSE_2282

16. pyruvate:ferredoxin 2-oxidoreductase (CoA-acetylating), EC 1.2.7.-, 1.2.7.1
   H(+) + CO(2) + reduced ferredoxin + acetyl-CoA(4-) <=> CoA + oxidized ferredoxin + pyruvate  (intracellular)
   Genes: PSE_0030 or PSE_0619 or PSE_3254 or PSE_3292 or PSE_3294 or PSE_3295 or PSE_3296 or PSE_p0087

17. pyruvate:pyruvate acetaldehydetransferase (decarboxylating), EC 2.2.1.6, 4.1.3.18
   H(+) + 2 pyruvate <=> CO(2) + 2-acetyllactate  (intracellular)
   Genes: PSE_0847 or PSE_1423 or PSE_2991 or PSE_4203 or PSE_4204 or PSE_p0001

18. L-glutamate 1-carboxy-lyase (4-aminobutanoate-forming), EC 4.1.1.15, 4.1.1.19
   H(+) + L-glutamate <=> CO(2) + 4-aminobutanoate  (intracellular)
   Genes: PSE_5033

19. Succinate:ubiquinone oxidoreductase, EC 1.3.5.1
   succinate(2-) + Ubiquinone <=> Ubiquinol + fumarate(2-)  (intracellular)
   Genes: PSE_0603 or PSE_0604 or PSE_0605 or PSE_0606

20. Maleate cis-trans-isomerase, EC 5.2.1.1
   fumarate(2-) <=> maleate(2-)  (intracellular)
   Genes: PSE_1837

21. butanal:NAD+ oxidoreductase (CoA-acylating), EC 1.2.1.10, 1.2.1.57
   H(+) + NADH(2-) + butanoyl-CoA <=> butanal + CoA + NAD(+)  (intracellular)
   Genes: PSE_1331

Genes: PSE_1729, PSE_5058, PSE_p0059, PSE_0271, PSE_3334, PSE_p0125, PSE_0406, PSE_2084, PSE_3595, PSE_4973, PSE_p0319, PSE_p0127, PSE_0174, PSE_1228, PSE_1730, PSE_p0060, PSE_4996, PSE_0086, PSE_1247, PSE_1248, PSE_1912, PSE_1953, PSE_2586, PSE_5033, PSE_0847, PSE_1423, PSE_2991, PSE_4203, PSE_4204, PSE_p0001, PSE_3254, PSE_0030, PSE_0619, PSE_3292, PSE_3294, PSE_3295, PSE_3296, PSE_p0087, PSE_0175, PSE_3537, PSE_1331, PSE_1837, PSE_2281, PSE_2282, PSE_0603, PSE_0604, PSE_0605, PSE_0606